MapMan bin: Protein homeostasis > proteolysis > metallopeptidase activities > aminopeptidase activities > M24-class methionyl aminopeptidase (MAP2)
Species: Solanum tuberosum
Database: MapMan bin assignment (PLAZA 5.0)
Identifier: 19.4.5.6.2
Parent bin: Protein homeostasis > proteolysis > metallopeptidase activities > aminopeptidase activities

Genes assigned to this bin (1):
- LOC102594334 (methionine aminopeptidase 2B-like)
